Generation of superoxide radicals

Organism: Vigna unguiculata
Source: Plant Reactome R-VUN-9607185

Inferred computationally, by protein orthology, from the curated rice pathway; names of forms and residue numbers follow that pathway's proteins.

Parent pathway: Reactive oxygen species (ROS) homeostasis

Steps (the source gives no order):

Step 1: RBOH generate superoxide from oxygen in plastid
Reaction: NADPH [plastid stroma] + 2 O2 [plastid] -> H+ [plastid stroma] + NADP+ [plastid stroma] + 2 O2.- [chloroplast]
Catalysed by: RBOH / NADPH oxidase [chloroplast thylakoid membrane], superoxide-generating NAD(P)H oxidase activity (EC 1.6.3)
Where:
  O2.- = superoxide
  RBOH / NADPH oxidase = any of RBOHE, RBOHF
Leads on, in another pathway, to: Superoxide dismutase plastid (in Removal of superoxide radicals)

Step 2: RBOHs generate superoxide from oxygen during respiration in the mitochondria
Reaction: NADPH + 2 O2 -> H+ + NADP+ + 2 O2.-
Takes place in: mitochondrial matrix
Catalysed by: RBOH / NADPH oxidases [mitochondrion], superoxide-generating NAD(P)H oxidase activity (EC 1.6.3)
Where:
  RBOH / NADPH oxidases = any of Homologues of RBOHA, Vigun09g041500.v1.2
  Homologues of RBOHA = any of Vigun02g179200.v1.2, Vigun03g040400.v1.2
Leads on, in another pathway, to: Superoxide dismutase mt (in Removal of superoxide radicals)

Step 3: RBOHs generate superoxide from oxygen in plasma membrane
Reaction: O2 + NADPH -> NADP+ + H+ + O2.-
Takes place in: cytosol
Catalysed by: Homologues of RBOHH [plasma membrane], superoxide-generating NAD(P)H oxidase activity (EC 1.6.3)
Where:
  Homologues of RBOHH = any of Vigun06g100500.v1.2, Vigun07g144900.v1.2
Leads on, in another pathway, to: Superoxide dismutase cytosol (in Removal of superoxide radicals)

Step 4: Phosphorylation of RBOHH
Reaction: ATP [cytosol] + Homologues of RBOHH [plasma membrane] -> ADP [cytosol] + Homologues of phospho-RBOHH [plasma membrane]
Catalysed by: CPK 5/13 [cytosol], obsolete calcium-dependent protein kinase activity
Where:
  Homologues of phospho-RBOHH = any of phospho-Vigun06g100500.v1.2, phospho-Vigun07g144900.v1.2
  phospho-Vigun06g100500.v1.2: with phosphorylated residue
  phospho-Vigun07g144900.v1.2: with phosphorylated residue
  CPK 5/13 = any of CPK13, CPK5

Genes (5): Vigun02g179200.v1.2, Vigun03g040400.v1.2, Vigun06g100500.v1.2, Vigun07g144900.v1.2, Vigun09g041500.v1.2
Oryza sativa Japonica Group genes: CPK13, CPK5, RBOHE, RBOHF